# Solute transport > carrier-mediated transport > DMT superfamily > NST-TPT group > nucleotide sugar transporter (URGT/UXT)

Organism: Glycine max
Source: MapMan bin assignment (MapMan store resource 533)

Genes assigned to this bin (15):
- LOC100814890 (TPT domain-containing protein)
- LOC100793306 (UDP-rhamnose/UDP-galactose transporter 6)
- LOC100800306 (UDP-galactose transporter 2-like)
- LOC100786437 (UDP-rhamnose/UDP-galactose transporter 6)
- LOC100817847 (UDP-rhamnose/UDP-galactose transporter 2)
- LOC100788989 (UDP-xylose transporter 3)
- LOC100779737 (UDP-xylose transporter 1)
- LOC100789780 (UDP-rhamnose/UDP-galactose transporter 4)
- LOC100786018 (UDP-xylose transporter 2)
- LOC100789517 (UDP-xylose transporter 3)
- LOC100776319 (UDP-rhamnose/UDP-galactose transporter 6)
- LOC100786535 (UDP-xylose transporter 3)
- LOC100812221 (UDP-xylose transporter 1)
- LOC100780365 (UDP-galactose transporter 2-like)
- LOC100794276 (UDP-rhamnose/UDP-galactose transporter 6)

Identifier: 24.2.1.1.3
Parent bin: Solute transport > carrier-mediated transport > DMT superfamily > NST-TPT group
